One subsystem of EMBL GEMs Actinoalloteichus hymeniacidonis HPA177 T DSM 45092 T, a genome-scale metabolic model of Actinoalloteichus hymeniacidonis HPA177 T DSM 45092 T: 45 reactions and 1 gene.
The model file names no subsystems; reactions are grouped by the subsystem or pathway that their identifiers have in BiGG, VMH, KEGG or MetaCyc, so a group may be only a fragment of its pathway.

1. 3 hydroxyphenylacetic acid transport via diffusion extracellular to periplasm
   3 Hydroxyphenylacetic acid [extracellular space] <-> 3 Hydroxyphenylacetic acid [periplasm]
   Genes: WP_069848646.1

2. GlcNAc-anhMurNAc transport via diffusion (extracellular to periplasm)
   N-Acetyl-D-glucosamine(anhydrous)N-Acetylmuramic acid [extracellular space] <-> N-Acetyl-D-glucosamine(anhydrous)N-Acetylmuramic acid [periplasm]

3. L-asparagine transport via diffusion (extracellular to periplasm)
   L-Asparagine [extracellular space] <-> L-Asparagine [periplasm]

4. Arsenite transport via diffusion (extracellular to periplasm)
   Arsenite [extracellular space] <-> Arsenite [periplasm]

5. Butanesulfonate transport via diffusion (extracellular to periplasm)
   Butanesulfonate [extracellular space] <-> Butanesulfonate [periplasm]

6. Cadmium (Cd+2) transport via diffusion (extracellular to periplasm)
   Cadmium [extracellular space] <-> Cadmium [periplasm]

7. L-Cysteinylglycine transport via diffusion (extracellular to periplasm)
   Cys-Gly [extracellular space] <-> Cys-Gly [periplasm]

8. Choline transport via diffusion (extracellular to periplasm)
   Choline [extracellular space] <-> Choline [periplasm]

9. Citrate transport via diffusion (extracellular to periplasm)
   Citrate [extracellular space] <-> Citrate [periplasm]

10. Cellobiose transport transport via diffusion extracellular to periplasm
   Cellobiose [extracellular space] <-> Cellobiose [periplasm]
   Genes: WP_069848646.1

11. Cellobiose transport via permease
   Cellobiose [periplasm] -> Cellobiose [cytosol]

12. Cobalt (Co+2) transport via diffusion (extracellular to periplasm)
   Co2+ [extracellular space] <-> Co2+ [periplasm]

13. L-carnitine transport via diffusion (extracellular to periplasm)
   L-Carnitine [extracellular space] <-> L-Carnitine [periplasm]

14. Copper (Cu+1) transport via diffusion (extracellular to periplasm)
   Cu+ [extracellular space] <-> Cu+ [periplasm]

15. L-cysteine transport via diffusion (extracellular to periplasm)
   L-Cysteine [extracellular space] <-> L-Cysteine [periplasm]

16. D-Alanine transport via diffusion (extracellular to periplasm)
   D-Alanine [extracellular space] <-> D-Alanine [periplasm]

17. D-arabinose transport via diffusion (extracellular to periplasm)
   D Arabinose [extracellular space] <-> D Arabinose [periplasm]
   Genes: WP_069848646.1

18. 2-dehydro-3-deoxy-D-gluconate transport via diffusion (extracellular to periplasm)
   2-Dehydro-3-deoxy-D-gluconate [extracellular space] <-> 2-Dehydro-3-deoxy-D-gluconate [periplasm]

19. D-lactate transport via diffusion (extracellular to periplasm)
   D-Lactate [extracellular space] <-> D-Lactate [periplasm]

20. Ethanesulfonate transport via diffusion (extracellular to periplasm)
   Ethanesulfonate [extracellular space] <-> Ethanesulfonate [periplasm]

21. Iron (II) transport via diffusion (extracellular to periplasm)
   Fe2+ [extracellular space] <-> Fe2+ [periplasm]

22. Glycero-3-phosphoethanolamine transport via diffusion (extracellular to periplasm)
   Sn-Glycero-3-phosphoethanolamine [extracellular space] <-> Sn-Glycero-3-phosphoethanolamine [periplasm]

23. D-glucarate transport via diffusion (extracellular to periplasm)
   D-Glucarate [extracellular space] <-> D-Glucarate [periplasm]

24. L-glutamine transport via diffusion (extracellular to periplasm)
   L-Glutamine [extracellular space] <-> L-Glutamine [periplasm]

25. H2O transport via diffusion (extracellular to periplasm)
   H2O [extracellular space] <-> H2O [periplasm]
   Genes: none (spontaneous)

26. Citrate transport via diffusion extracellular to periplasm
   Isocitrate [extracellular space] <-> Isocitrate [periplasm]

27. L-isoleucine transport via diffusion (extracellular to periplasm)
   L-Isoleucine [extracellular space] <-> L-Isoleucine [periplasm]

28. Inositol transport via diffusion (extracellular to periplasm)
   Myo-Inositol [extracellular space] <-> Myo-Inositol [periplasm]

29. Isethionate transport via diffusion (extracellular to periplasm)
   Isethionic acid [extracellular space] <-> Isethionic acid [periplasm]

30. L-leucine transport via diffusion (extracellular to periplasm)
   L-Leucine [extracellular space] <-> L-Leucine [periplasm]

31. L-lactate transport via diffusion (extracellular to periplasm)
   L-Lactate [extracellular space] <-> L-Lactate [periplasm]

32. Magnesium (Mg+2) transport via diffusion (extracellular to periplasm)
   Magnesium [extracellular space] <-> Magnesium [periplasm]

33. Methanesulfonate transport via diffusion (extracellular to periplasm)
   Methanesulfonate [extracellular space] <-> Methanesulfonate [periplasm]

34. Ammonia transport via diffusion (extracellular to periplasm)
   Ammonium [extracellular space] <-> Ammonium [periplasm]
   Genes: none (spontaneous)

35. Nitrate transport via diffusion (extracellular to periplasm)
   Nitrate [extracellular space] <-> Nitrate [periplasm]

36. L-Prolinylglycine transport via diffusion (extracellular to periplasm)
   L-Prolinylglycine [extracellular space] <-> L-Prolinylglycine [periplasm]

37. Putrescine transport via diffusion (extracellular to periplasm)
   Putrescine [extracellular space] <-> Putrescine [periplasm]

38. Pyridoxamine transport via diffusion (extracellular)
   Pyridoxamine [extracellular space] <-> Pyridoxamine [periplasm]

39. Raffinose transport transport via diffusion extracellular to periplasm
   Raffinose [extracellular space] <-> Raffinose [periplasm]
   Genes: WP_069848646.1

40. Ribose transport via diffusion (extracellular to periplasm)
   D-Ribose [extracellular space] <-> D-Ribose [periplasm]

41. Shikimate transport via diffusion (extracellular to periplasm)
   Shikimate [extracellular space] <-> Shikimate [periplasm]

42. Sulfoaceate transport via diffusion (extracellular to periplasm)
   Sulfoacetate [extracellular space] <-> Sulfoacetate [periplasm]

43. Taurine transport via diffusion (extracellular to periplasm)
   Taurine [extracellular space] <-> Taurine [periplasm]

44. Uracil transport via diffusion (extracellular to periplasm)
   Uracil [extracellular space] <-> Uracil [periplasm]

45. L-valine transport via diffusion (extracellular to periplasm)
   L-Valine [extracellular space] <-> L-Valine [periplasm]

Subsystem: Transport, Outer Membrane Porin